Lysine degradation - Chromohalobacter israelensis
KEGG pathway csa00310
Organism: Chromohalobacter israelensis (Prokaryotes > Bacteria > other Gammaproteobacteria > Chromohalobacter)
The steps and any description are KEGG's general ones. This genome's genes are matched to them by orthology.
Class: Metabolism > Amino acid metabolism

Lysine degradation, bacteria, L-lysine => glutarate => succinate/acetyl-CoA (module M00957, partly present):
1. L-Lysine => 5-Aminopentanamide. Reaction R00449. No gene is listed for this step.
2. 5-Aminopentanamide => 5-Aminopentanoate. Reaction R02273. No gene is listed for this step.
3. 5-Aminopentanoate <=> 5-Oxopentanoate. 5-Aminopentanoate + 2-Oxoglutarate <=> 5-Oxopentanoate + L-Glutamate (R02274, EC 2.6.1.48). Catalysed by 4-aminobutyrate aminotransferase / (S)-3-amino-2-methylpropionate transaminase / 5-aminovalerate transaminase: Csal_1289.
4. 5-Oxopentanoate <=> Glutarate. 5-Oxopentanoate + NAD+ + H2O <=> Glutarate + NADH + H+ (R02401, EC 1.2.1.20). Catalysed by succinate-semialdehyde dehydrogenase / glutarate-semialdehyde dehydrogenase: Csal_0352, Csal_0646, Csal_1290, Csal_2291, Csal_3191.
5. Glutarate + 2-Oxoglutarate => (S)-2-Hydroxyglutarate + Succinate. Glutarate + 2-Oxoglutarate + Oxygen <=> (S)-2-Hydroxyglutarate + Succinate + CO2 (R12216, EC 1.14.11.64). Catalysed by glutarate dioxygenase: Csal_1996.
6. (S)-2-Hydroxyglutarate => 2-Oxoglutarate. (S)-2-Hydroxyglutarate + Quinone <=> 2-Oxoglutarate + Hydroquinone (R12217, EC 1.1.5.13). Catalysed by (S)-2-hydroxyglutarate dehydrogenase: Csal_1995.
7. From the product of step 4: Glutarate => Glutaryl-CoA. Reaction R13035. No gene is listed for this step.
8. Glutaryl-CoA => Crotonoyl-CoA. Reaction R02488. No gene is listed for this step.
9. Crotonoyl-CoA => (S)-3-Hydroxybutanoyl-CoA. (S)-3-Hydroxybutanoyl-CoA <=> Crotonoyl-CoA + H2O (R03026, EC 4.2.1.17). Catalysed by 3-hydroxyacyl-CoA dehydrogenase / enoyl-CoA hydratase / 3-hydroxybutyryl-CoA epimerase / enoyl-CoA isomerase: Csal_2393.
10. (S)-3-Hydroxybutanoyl-CoA <=> Acetoacetyl-CoA. (S)-3-Hydroxybutanoyl-CoA + NAD+ <=> Acetoacetyl-CoA + NADH + H+ (R01975, EC 1.1.1.35). Catalysed by 3-hydroxyacyl-CoA dehydrogenase / enoyl-CoA hydratase / 3-hydroxybutyryl-CoA epimerase / enoyl-CoA isomerase: Csal_2393.
11. Acetoacetyl-CoA => Acetyl-CoA. 2 Acetyl-CoA <=> CoA + Acetoacetyl-CoA (R00238, EC 2.3.1.9). Catalysed by acetyl-CoA C-acetyltransferase: Csal_3068.

Further reactions:
  L-Lysine <=> D-Lysine (R00460, EC 5.1.1.10). Catalysed by amino-acid racemase: Csal_0199.
  D-Lysine <=> 6-Amino-2-oxohexanoate (R13034). Catalysed by D-lysine oxidase: Csal_1724.
  2-Oxoadipate => (R)-2-Hydroxyglutarate. 2-Oxoadipate + Oxygen <=> (R)-2-Hydroxyglutarate + CO2 (R13011, EC 1.13.11.93). Catalysed by 2-oxoadipate dioxygenase/decarboxylase: Csal_0664.
  (R)-2-Hydroxyglutarate <=> 2-Oxoglutarate (R13036, EC 1.1.-.-). Catalysed by (R)-2-hydroxyglutarate dehydrogenase: Csal_2316.
  [Dihydrolipoyllysine-residue succinyltransferase] S-glutaryldihydrolipoyllysine => Glutaryl-CoA. Glutaryl-CoA + Enzyme N6-(dihydrolipoyl)lysine <=> CoA + [Dihydrolipoyllysine-residue succinyltransferase] S-glutaryldihydrolipoyllysine (R02571, EC 2.3.1.61). Catalysed by 2-oxoglutarate dehydrogenase E2 component (dihydrolipoamide succinyltransferase): Csal_1218.
  Enzyme N6-(dihydrolipoyl)lysine => Enzyme N6-(lipoyl)lysine. Enzyme N6-(dihydrolipoyl)lysine + NAD+ <=> Enzyme N6-(lipoyl)lysine + NADH + H+ (R07618, EC 1.8.1.4). Catalysed by dihydrolipoyl dehydrogenase: Csal_1219, Csal_1254.
  4-Trimethylammoniobutanal => 4-Trimethylammoniobutanoate. 4-Trimethylammoniobutanal + NAD+ + H2O <=> 4-Trimethylammoniobutanoate + NADH + H+ (R03283, EC 1.2.1.3). Catalysed by aldehyde dehydrogenase (NAD+): Csal_1706.
  4-Trimethylammoniobutanoate => Carnitine. 4-Trimethylammoniobutanoate + 2-Oxoglutarate + Oxygen <=> Carnitine + Succinate + CO2 (R02397, EC 1.14.11.1). Catalysed by gamma-butyrobetaine dioxygenase: Csal_0540, Csal_2770, Csal_3171.
